(R)-pantothenate biosynthesis in Caldicellulosiruptor changbaiensis

Class: Cofactor biosynthesis. Proteins placed by automatic annotation (unreviewed entries).

Sub-pathway: (R)-pantoate from 3-methyl-2-oxobutanoate
Step 1 of 2: 3-methyl-2-oxobutanoate hydroxymethyltransferase (EC 2.1.2.11). Genes: panB (ELD05_04090, A0A3T0D4C7)
  (6R)-5,10-methylene-5,6,7,8-tetrahydrofolate + 3-methyl-2-oxobutanoate + H2O = 2-dehydropantoate + (6S)-5,6,7,8-tetrahydrofolate [RHEA:11824]

Sub-pathway: beta-alanine from L-aspartate
Step 1 of 1: aspartate 1-decarboxylase (EC 4.1.1.11). Genes: panD (ELD05_04100, A0A3T0D9F2)
  L-aspartate + H(+) = beta-alanine + CO2 [RHEA:19497]

Sub-pathway: (R)-pantothenate from (R)-pantoate and beta-alanine
Step 1 of 1: pantoate--beta-alanine ligase (AMP-forming) (EC 6.3.2.1). Genes: panC (ELD05_04095, A0A3T0D4C1)
  (R)-pantoate + beta-alanine + ATP = (R)-pantothenate + AMP + diphosphate + H(+) [RHEA:10912]
